# Fatty acid biosynthesis - Lysobacter yananisis
KEGG pathway lya00061
Organism: Lysobacter yananisis (Prokaryotes > Bacteria > other Gammaproteobacteria > Lysobacter)
Genes are placed on KEGG's reference pathway by orthology. The organism may not use every step.
Class: Metabolism > Lipid metabolism

Fatty acid biosynthesis, elongation (module M00083, complete in this genome):
(1) Acetyl-[acyl-carrier protein] + Malonyl-[acyl-carrier protein] => Acetoacetyl-[acp]. Acetyl-[acyl-carrier protein] + Malonyl-[acyl-carrier protein] <=> Acetoacetyl-[acp] + CO2 + Acyl-carrier protein (R04355, EC 2.3.1.179, 2.3.1.41). Catalysed by 3-oxoacyl-[acyl-carrier-protein] synthase I: RDV84_08560; 3-oxoacyl-[acyl-carrier-protein] synthase II: fabF (RDV84_23625).
(2) Acetoacetyl-[acp] <=> (3R)-3-Hydroxybutanoyl-[acyl-carrier protein]. (3R)-3-Hydroxybutanoyl-[acyl-carrier protein] + NADP+ <=> Acetoacetyl-[acp] + NADPH + H+ (R04533, EC 1.1.1.100). Catalysed by 3-oxoacyl-[acyl-carrier protein] reductase: fabG (RDV84_08540), RDV84_10555, RDV84_19060, RDV84_21245, fabG (RDV84_23635).
(3) (3R)-3-Hydroxybutanoyl-[acyl-carrier protein] <=> But-2-enoyl-[acyl-carrier protein]. (3R)-3-Hydroxybutanoyl-[acyl-carrier protein] <=> But-2-enoyl-[acyl-carrier protein] + H2O (R04428, EC 4.2.1.59). Catalysed by 3-hydroxyacyl-[acyl-carrier-protein] dehydratase: fabZ (RDV84_15820).
(4) But-2-enoyl-[acyl-carrier protein] <=> Butyryl-[acp]. Butyryl-[acp] + NAD+ <=> But-2-enoyl-[acyl-carrier protein] + NADH + H+ (R04429, EC 1.3.1.9). Catalysed by enoyl-[acyl-carrier protein] reductase / trans-2-enoyl-CoA reductase (NAD+): RDV84_03760.
(5) Butyryl-[acp] + Malonyl-[acyl-carrier protein] => 3-Oxohexanoyl-[acp]. Butyryl-[acp] + Malonyl-[acyl-carrier protein] <=> 3-Oxohexanoyl-[acp] + CO2 + Acyl-carrier protein (R04952, EC 2.3.1.179, 2.3.1.41). Catalysed by 3-oxoacyl-[acyl-carrier-protein] synthase I: RDV84_08560; 3-oxoacyl-[acyl-carrier-protein] synthase II: fabF.
(6) 3-Oxohexanoyl-[acp] <=> (3R)-3-Hydroxyhexanoyl-[acyl-carrier protein]. (3R)-3-Hydroxyhexanoyl-[acyl-carrier protein] + NADP+ <=> 3-Oxohexanoyl-[acp] + NADPH + H+ (R04953, EC 1.1.1.100). Catalysed by 3-oxoacyl-[acyl-carrier protein] reductase: fabG, RDV84_10555, RDV84_19060, RDV84_21245.
(7) (3R)-3-Hydroxyhexanoyl-[acyl-carrier protein] <=> trans-Hex-2-enoyl-[acp]. (3R)-3-Hydroxyhexanoyl-[acyl-carrier protein] <=> trans-Hex-2-enoyl-[acp] + H2O (R04954, EC 4.2.1.59). Catalysed by 3-hydroxyacyl-[acyl-carrier-protein] dehydratase: fabZ.
(8) trans-Hex-2-enoyl-[acp] <=> Hexanoyl-[acp]. Hexanoyl-[acp] + NAD+ <=> trans-Hex-2-enoyl-[acp] + NADH + H+ (R04955, EC 1.3.1.9). Catalysed by enoyl-[acyl-carrier protein] reductase / trans-2-enoyl-CoA reductase (NAD+): RDV84_03760.
(9) Hexanoyl-[acp] + Malonyl-[acyl-carrier protein] => 3-Oxooctanoyl-[acp]. Hexanoyl-[acp] + Malonyl-[acyl-carrier protein] <=> 3-Oxooctanoyl-[acp] + CO2 + Acyl-carrier protein (R04957, EC 2.3.1.179, 2.3.1.41). Catalysed by 3-oxoacyl-[acyl-carrier-protein] synthase I: RDV84_08560; 3-oxoacyl-[acyl-carrier-protein] synthase II: fabF.
(10) 3-Oxooctanoyl-[acp] <=> (3R)-3-Hydroxyoctanoyl-[acyl-carrier protein]. (3R)-3-Hydroxyoctanoyl-[acyl-carrier protein] + NADP+ <=> 3-Oxooctanoyl-[acp] + NADPH + H+ (R04536, EC 1.1.1.100). Catalysed by 3-oxoacyl-[acyl-carrier protein] reductase: fabG, RDV84_10555, RDV84_19060, RDV84_21245.
(11) (3R)-3-Hydroxyoctanoyl-[acyl-carrier protein] <=> trans-Oct-2-enoyl-[acp]. (3R)-3-Hydroxyoctanoyl-[acyl-carrier protein] <=> trans-Oct-2-enoyl-[acp] + H2O (R04537, EC 4.2.1.59). Catalysed by 3-hydroxyacyl-[acyl-carrier-protein] dehydratase: fabZ.
(12) trans-Oct-2-enoyl-[acp] <=> Octanoyl-[acp]. Octanoyl-[acp] + NAD+ <=> trans-Oct-2-enoyl-[acp] + NADH + H+ (R04958, EC 1.3.1.9). Catalysed by enoyl-[acyl-carrier protein] reductase / trans-2-enoyl-CoA reductase (NAD+): RDV84_03760.
(13) Octanoyl-[acp] + Malonyl-[acyl-carrier protein] => 3-Oxodecanoyl-[acp]. Octanoyl-[acp] + Malonyl-[acyl-carrier protein] <=> 3-Oxodecanoyl-[acp] + CO2 + Acyl-carrier protein (R04960, EC 2.3.1.179, 2.3.1.41). Catalysed by 3-oxoacyl-[acyl-carrier-protein] synthase I: RDV84_08560; 3-oxoacyl-[acyl-carrier-protein] synthase II: fabF.
(14) 3-Oxodecanoyl-[acp] <=> (3R)-3-Hydroxydecanoyl-[acyl-carrier protein]. (3R)-3-Hydroxydecanoyl-[acyl-carrier protein] + NADP+ <=> 3-Oxodecanoyl-[acp] + NADPH (R04534, EC 1.1.1.100). Catalysed by 3-oxoacyl-[acyl-carrier protein] reductase: fabG, RDV84_10555, RDV84_19060, RDV84_21245.
(15) (3R)-3-Hydroxydecanoyl-[acyl-carrier protein] <=> trans-Dec-2-enoyl-[acp]. (3R)-3-Hydroxydecanoyl-[acyl-carrier protein] <=> trans-Dec-2-enoyl-[acp] + H2O (R04535, EC 4.2.1.59). Catalysed by 3-hydroxyacyl-[acyl-carrier-protein] dehydratase: fabZ.
(16) trans-Dec-2-enoyl-[acp] <=> Decanoyl-[acp]. Decanoyl-[acp] + NAD+ <=> trans-Dec-2-enoyl-[acp] + NADH + H+ (R04961, EC 1.3.1.9). Catalysed by enoyl-[acyl-carrier protein] reductase / trans-2-enoyl-CoA reductase (NAD+): RDV84_03760.
(17) Decanoyl-[acp] + Malonyl-[acyl-carrier protein] => 3-Oxododecanoyl-[acp]. Decanoyl-[acp] + Malonyl-[acyl-carrier protein] <=> 3-Oxododecanoyl-[acp] + CO2 + Acyl-carrier protein (R04963, EC 2.3.1.179, 2.3.1.41). Catalysed by 3-oxoacyl-[acyl-carrier-protein] synthase I: RDV84_08560; 3-oxoacyl-[acyl-carrier-protein] synthase II: fabF.
(18) 3-Oxododecanoyl-[acp] <=> (3R)-3-Hydroxydodecanoyl-[acyl-carrier protein]. (3R)-3-Hydroxydodecanoyl-[acyl-carrier protein] + NADP+ <=> 3-Oxododecanoyl-[acp] + NADPH + H+ (R04964, EC 1.1.1.100). Catalysed by 3-oxoacyl-[acyl-carrier protein] reductase: fabG, RDV84_10555, RDV84_19060, RDV84_21245.
(19) (3R)-3-Hydroxydodecanoyl-[acyl-carrier protein] <=> trans-Dodec-2-enoyl-[acp]. (3R)-3-Hydroxydodecanoyl-[acyl-carrier protein] <=> trans-Dodec-2-enoyl-[acp] + H2O (R04965, EC 4.2.1.59). Catalysed by 3-hydroxyacyl-[acyl-carrier-protein] dehydratase: fabZ.
(20) trans-Dodec-2-enoyl-[acp] <=> Dodecanoyl-[acyl-carrier protein]. Dodecanoyl-[acyl-carrier protein] + NAD+ <=> trans-Dodec-2-enoyl-[acp] + NADH + H+ (R04724, EC 1.3.1.9). Catalysed by enoyl-[acyl-carrier protein] reductase / trans-2-enoyl-CoA reductase (NAD+): RDV84_03760.
(21) Dodecanoyl-[acyl-carrier protein] + Malonyl-[acyl-carrier protein] => 3-Oxotetradecanoyl-[acp]. Dodecanoyl-[acyl-carrier protein] + Malonyl-[acyl-carrier protein] <=> 3-Oxotetradecanoyl-[acp] + CO2 + Acyl-carrier protein (R04726, EC 2.3.1.179, 2.3.1.41). Catalysed by 3-oxoacyl-[acyl-carrier-protein] synthase I: RDV84_08560; 3-oxoacyl-[acyl-carrier-protein] synthase II: fabF.
(22) 3-Oxotetradecanoyl-[acp] <=> (3R)-3-Hydroxytetradecanoyl-[acyl-carrier protein]. (3R)-3-Hydroxytetradecanoyl-[acyl-carrier protein] + NADP+ <=> 3-Oxotetradecanoyl-[acp] + NADPH + H+ (R04566, EC 1.1.1.100). Catalysed by 3-oxoacyl-[acyl-carrier protein] reductase: fabG, RDV84_10555, RDV84_19060, RDV84_21245.
(23) (3R)-3-Hydroxytetradecanoyl-[acyl-carrier protein] <=> trans-Tetradec-2-enoyl-[acp]. (3R)-3-Hydroxytetradecanoyl-[acyl-carrier protein] <=> trans-Tetradec-2-enoyl-[acp] + H2O (R04568, EC 4.2.1.59). Catalysed by 3-hydroxyacyl-[acyl-carrier-protein] dehydratase: fabZ.
(24) trans-Tetradec-2-enoyl-[acp] <=> Tetradecanoyl-[acp]. Tetradecanoyl-[acp] + NAD+ <=> trans-Tetradec-2-enoyl-[acp] + NADH + H+ (R04966, EC 1.3.1.9). Catalysed by enoyl-[acyl-carrier protein] reductase / trans-2-enoyl-CoA reductase (NAD+): RDV84_03760.
(25) Tetradecanoyl-[acp] + Malonyl-[acyl-carrier protein] => 3-Oxohexadecanoyl-[acp]. Tetradecanoyl-[acp] + Malonyl-[acyl-carrier protein] <=> 3-Oxohexadecanoyl-[acp] + CO2 + Acyl-carrier protein (R04968, EC 2.3.1.179, 2.3.1.41). Catalysed by 3-oxoacyl-[acyl-carrier-protein] synthase I: RDV84_08560; 3-oxoacyl-[acyl-carrier-protein] synthase II: fabF.
(26) 3-Oxohexadecanoyl-[acp] <=> (3R)-3-Hydroxypalmitoyl-[acyl-carrier protein]. (3R)-3-Hydroxypalmitoyl-[acyl-carrier protein] + NADP+ <=> 3-Oxohexadecanoyl-[acp] + NADPH + H+ (R04543, EC 1.1.1.100). Catalysed by 3-oxoacyl-[acyl-carrier protein] reductase: fabG, RDV84_10555, RDV84_19060, RDV84_21245.
(27) (3R)-3-Hydroxypalmitoyl-[acyl-carrier protein] <=> trans-Hexadec-2-enoyl-[acp]. (3R)-3-Hydroxypalmitoyl-[acyl-carrier protein] <=> trans-Hexadec-2-enoyl-[acp] + H2O (R04544, EC 4.2.1.59). Catalysed by 3-hydroxyacyl-[acyl-carrier-protein] dehydratase: fabZ.
(28) trans-Hexadec-2-enoyl-[acp] <=> Hexadecanoyl-[acp]. Hexadecanoyl-[acp] + NAD+ <=> trans-Hexadec-2-enoyl-[acp] + NADH + H+ (R04969, EC 1.3.1.9). Catalysed by enoyl-[acyl-carrier protein] reductase / trans-2-enoyl-CoA reductase (NAD+): RDV84_03760.

Fatty acid biosynthesis, initiation (module M00082, complete in this genome):
(1) Acetyl-CoA <=> Malonyl-CoA. ATP + Acetyl-CoA + HCO3- <=> ADP + Orthophosphate + Malonyl-CoA (R00742, EC 6.4.1.2). Catalysed by acetyl-CoA carboxylase, biotin carboxylase subunit: accC (RDV84_02680); acetyl-CoA carboxylase carboxyl transferase subunit alpha: RDV84_15785; acetyl-CoA carboxylase carboxyl transferase subunit beta: accD (RDV84_21440); acetyl-CoA carboxylase biotin carboxyl carrier protein: accB (RDV84_02675).
(2) Malonyl-CoA => Malonyl-[acyl-carrier protein]. Malonyl-CoA + Acyl-carrier protein <=> CoA + Malonyl-[acyl-carrier protein] (R01626, EC 2.3.1.39). Catalysed by [acyl-carrier-protein] S-malonyltransferase: fabD (RDV84_23640).
(3) From the substrate of step 1: Acetyl-CoA => Acetyl-[acyl-carrier protein]. Reaction R01624. No gene is listed for this step.
(4) Acetyl-[acyl-carrier protein] + Malonyl-[acyl-carrier protein] => Acetoacetyl-[acp]. Reaction R04355 (RDV84_08560, fabF), as in step 1 of module M00083.
* Alternative to steps 3-4: Acetyl-CoA + Malonyl-[acyl-carrier protein] => Acetoacetyl-[acp]. Acetyl-CoA + Malonyl-[acyl-carrier protein] <=> Acetoacetyl-[acp] + CoA + CO2 (R10707, EC 2.3.1.180). Catalysed by 3-oxoacyl-[acyl-carrier-protein] synthase III: RDV84_14685, RDV84_23650.

Further reactions:
* Hexadecanoic acid => Palmitoyl-CoA. ATP + Hexadecanoic acid + CoA <=> AMP + Palmitoyl-CoA + Diphosphate (R01280, EC 6.2.1.3). Catalysed by long-chain-fatty-acid---CoA ligase: RDV84_03635, RDV84_20810.
* Acyl-[acyl-carrier protein] + Malonyl-[acyl-carrier protein] => 3-Oxoacyl-[acyl-carrier protein]. Acyl-[acyl-carrier protein] + Malonyl-[acyl-carrier protein] <=> 3-Oxoacyl-[acyl-carrier protein] + CO2 + Acyl-carrier protein (R02768, EC 2.3.1.179, 2.3.1.41). Catalysed by 3-oxoacyl-[acyl-carrier-protein] synthase I: RDV84_08560; 3-oxoacyl-[acyl-carrier-protein] synthase II: fabF.
* 3-Oxoacyl-[acyl-carrier protein] <=> (3R)-3-Hydroxyacyl-[acyl-carrier protein]. (3R)-3-Hydroxyacyl-[acyl-carrier protein] + NADP+ <=> 3-Oxoacyl-[acyl-carrier protein] + NADPH + H+ (R02767, EC 1.1.1.100). Catalysed by 3-oxoacyl-[acyl-carrier protein] reductase: fabG, RDV84_10555, RDV84_19060, RDV84_21245.
* (3R)-3-Hydroxyacyl-[acyl-carrier protein] <=> trans-2,3-Dehydroacyl-[acyl-carrier protein]. (3R)-3-Hydroxyacyl-[acyl-carrier protein] <=> trans-2,3-Dehydroacyl-[acyl-carrier protein] + H2O (R10208, EC 4.2.1.59). Catalysed by 3-hydroxyacyl-[acyl-carrier-protein] dehydratase: fabZ.
* trans-2,3-Dehydroacyl-[acyl-carrier protein] <=> Acyl-[acyl-carrier protein]. Acyl-[acyl-carrier protein] + NAD+ <=> trans-2,3-Dehydroacyl-[acyl-carrier protein] + NADH + H+ (R01403, EC 1.3.1.9). Catalysed by enoyl-[acyl-carrier protein] reductase / trans-2-enoyl-CoA reductase (NAD+): RDV84_03760.
* Hexadecanoyl-[acp] + Malonyl-[acyl-carrier protein] => 3-Oxostearoyl-[acp]. Hexadecanoyl-[acp] + Malonyl-[acyl-carrier protein] <=> 3-Oxostearoyl-[acp] + Acyl-carrier protein + CO2 (R07762, EC 2.3.1.179, 2.3.1.41). Catalysed by 3-oxoacyl-[acyl-carrier-protein] synthase I: RDV84_08560; 3-oxoacyl-[acyl-carrier-protein] synthase II: fabF.
* 3-Oxostearoyl-[acp] <=> (3R)-3-Hydroxyoctadecanoyl-[acyl-carrier protein]. 3-Oxostearoyl-[acp] + NADPH + H+ <=> (3R)-3-Hydroxyoctadecanoyl-[acyl-carrier protein] + NADP+ (R07763, EC 1.1.1.100). Catalysed by 3-oxoacyl-[acyl-carrier protein] reductase: fabG, RDV84_10555, RDV84_19060, RDV84_21245.
* (3R)-3-Hydroxyoctadecanoyl-[acyl-carrier protein] <=> (2E)-Octadecenoyl-[acp]. (3R)-3-Hydroxyoctadecanoyl-[acyl-carrier protein] <=> (2E)-Octadecenoyl-[acp] + H2O (R07764, EC 2.3.1.-, 4.2.1.-). Catalysed by 3-hydroxyacyl-[acyl-carrier-protein] dehydratase: fabZ.
* Long-chain fatty acid => Long-chain acyl-CoA. ATP + Long-chain fatty acid + CoA <=> AMP + Diphosphate + Long-chain acyl-CoA (R00390, EC 6.2.1.3). Catalysed by long-chain-fatty-acid---CoA ligase: RDV84_03635, RDV84_20810.

Other genes on the map:
* RDV84_08505: phosphopantetheine-binding protein [K02078]
* RDV84_10930: phosphopantetheine-binding protein [K02078]
* RDV84_21640: acyl carrier protein [K02078]
* RDV84_22815: acyl carrier protein [K02078]
* acpP (RDV84_23630): acyl carrier protein [K02078]

Modules complete in this genome:
* beta-Oxidation, acyl-CoA synthesis (M00086)
* Fatty acid biosynthesis, initiation (M00082)
* Fatty acid biosynthesis, elongation (M00083)
